Organism: Rattus norvegicus (translated from human by orthology)
Evidence: text mining, prediction, high-throughput screens or automatic expansion of pathway diagrams; not curated as such by hand

Text-mined or predicted regulation:
- Gtf2ird1 induces transcription of [this gene product] [ExTRI; PMID 24113281]
- Transcription factors without a cited paper, each regulates transcription of [this gene product]: A0A8I5ZMQ8, Egr1, Esr1, Fos, Mitf [PAZAR, DoRothEA confidence D]; E2f4, Ets1 [ARACNe-GTEx, PAZAR, DoRothEA confidence D]; Kmt2a [ReMap, DoRothEA confidence D]; Maff [ENCODE-proximal]

Target: Sirt7
Identifier: B2RZ55
Protein name: NAD-dependent protein deacetylase sirtuin-7